Pyruvate metabolism in Salmo salar
Subsystem of 8030 (GEMsforTrophicLevels), a genome-scale metabolic model of Salmo salar. It holds 32 reactions and 85 genes.

1. HMR_1568, EC 1.2.1.4, 1.2.1.5
   acetaldehyde + H2O + NAD+ -> acetate + 2 H+ + NADH  (cytosol)
   Genes: LOC106601716 or LOC106562593 or ENSSSAG00000004389 or ENSSSAG00000005745 or ENSSSAG00000009172 or ENSSSAG00000010792 or ENSSSAG00000020099 or LOC106596374 or ENSSSAG00000040077 or aldh3a2b or aldh3a2 or aldh3b4
   Evidence: PMID 11790142, 2060039, 2549038, 4387261, 8155713, 8328987

2. HMR_4087, EC 1.1.1.38, 1.1.1.39
   malate + NAD+ -> CO2 + NADH + pyruvate  (mitochondria)
   Genes: LOC106586750 or ENSSSAG00000076050 or me3
   Evidence: PMID 15989682, 16171388, 4407365, 4778267, 7757881, 8106447

3. HMR_4143, EC 6.4.1.1
   ATP + HCO3- + pyruvate -> ADP + H+ + OAA + Pi  (mitochondria)
   Genes: ENSSSAG00000000642 or LOC106563498 or LOC106603157
   Evidence: PMID 12437512, 7918683

4. HMR_4103, EC 4.1.1.32
   GTP + OAA -> CO2 + GDP + PEP  (mitochondria)
   Genes: ENSSSAG00000078866 or ENSSSAG00000081350
   Evidence: PMID 11851336, 14505680, 728402, 8325643, 8645161

5. HMR_4280, EC 1.1.1.27
   H+ + NADH + pyruvate <-> L-lactate + NAD+  (mitochondria)
   Genes: ldha or LOC106609123 or LOC106573043 or ldhb or LOC106561670 or ENSSSAG00000071518
   Evidence: PMID 12042361, 17045662, 7449128, 9927705, 18253497

6. HMR_4089, EC 1.1.1.38, 1.1.1.40
   malate + NADP+ -> CO2 + NADPH + pyruvate  (cytosol)
   Genes: ENSSSAG00000003083
   Evidence: PMID 15989682, 16171388, 1935931, 4407365, 4778267, 7757881, 8106447

7. HMR_8512, EC 1.1.2.4
   D-lactate + NAD+ <-> H+ + NADH + pyruvate  (cytosol)
   Genes: ldhd

8. HMR_4091, EC 1.1.1.38, 1.1.1.40
   malate + NADP+ -> CO2 + NADPH + pyruvate  (mitochondria)
   Genes: LOC106586750 or ENSSSAG00000076050 or me3
   Evidence: PMID 15989682, 16171388, 1935931, 4407365, 4778267, 7757881, 8106447

9. HMR_4093, EC 3.1.2.1
   acetyl-CoA + H2O -> acetate + CoA + H+  (cytosol)
   Genes: ENSSSAG00000055358 or LOC106568307
   Evidence: PMID 11322891, 12545200, 16951743, 34392, 6151837, 7696329

10. HMR_4095, EC 3.1.2.1
   acetyl-CoA + H2O -> acetate + CoA + H+  (mitochondria)
   Genes: ENSSSAG00000055358 or LOC106568307
   Evidence: PMID 11322891, 12545200, 16951743, 34392, 6151837, 7696329

11. HMR_4101, EC 4.1.1.32
   GTP + OAA -> CO2 + GDP + PEP  (cytosol)
   Genes: pck1
   Evidence: PMID 11851336, 14505680, 728402, 8325643, 8645161

12. HMR_4193, EC 2.7.1.40
   CDP + H+ + PEP -> CTP + pyruvate  (cytosol)
   Genes: LOC106573729 or kpyk or LOC106574626 or ENSSSAG00000040224 or ENSSSAG00000046780 or pk or LOC106587214
   Evidence: PMID 1009117, 7154942

13. HMR_8506, EC 1.2.1.3
   H2O + lactaldehyde + NAD+ -> 2 H+ + L-lactate + NADH  (mitochondria)
   Genes: ENSSSAG00000004389 or aldh7a1 or LOC106581512 or aldh3a2b or LOC106578507 or aldh9a1a.1 or ENSSSAG00000051520 or al3a2 or aldh3a2

14. HMR_8511, EC 3.1.2.6
   (R)-S-lactoylglutathione + H2O -> D-lactate + GSH + H+  (mitochondria)
   Genes: glo2 or LOC106606699 or ENSSSAG00000064986

15. HMR_8516
   DHAP -> methylglyoxal + Pi  (cytosol)
   Genes: auh

16. HMR_3853, EC 4.4.1.5
   GSH + methylglyoxal -> (R)-S-lactoylglutathione  (cytosol)
   Genes: LOC106561879 or LOC106581179 or LOC106612786 or LOC106571639 or LOC106608189

17. HMR_3857, EC 3.1.2.6
   (R)-S-lactoylglutathione + H2O -> D-lactate + GSH + H+  (cytosol)
   Genes: glo2 or LOC106606699 or ENSSSAG00000064986

18. (R)-Lactate:Ferricytochrome-C 2-Oxidoreductase, EC 1.1.2.4
   D-lactate [cytosol] + 2 ferricytochrome C [mitochondria] -> 2 ferrocytochrome C [mitochondria] + 2 H+ [cytosol] + pyruvate [cytosol]
   Genes: ENSSSAG00000040124 or ldhd or cyb5d1

19. HMR_8502, EC 1.1.1.1
   (R)-S-lactoylglutathione + H+ + NADH <-> D-lactaldehyde + GSH + NAD+  (cytosol)
   Genes: LOC106600509 or ENSSSAG00000015083 or adhfe1 or ENSSSAG00000073069

20. HMR_8504, EC 1.2.1.3
   D-lactaldehyde + H2O + NAD+ -> D-lactate + 2 H+ + NADH  (cytosol)
   Genes: ENSSSAG00000004389 or aldh7a1 or LOC106581512 or aldh3a2b or LOC106578507 or aldh9a1a.1 or ENSSSAG00000051520 or al3a2 or aldh3a2

21. HMR_8509, EC 1.1.1.21, 1.1.1.2
   D-lactaldehyde + H+ + NADPH -> NADP+ + propane-1,2-diol  (cytosol)
   Genes: LOC106609240 or LOC106609239 or dkga or zgc:56622 or LOC106584055 or LOC106560437 or LOC106576053 or LOC106576054

22. HMR_8507
   NAD+ + propane-1,2-diol -> D-lactaldehyde + H+ + NADH  (cytosol)
   Genes: LOC106600509 or ENSSSAG00000015083 or ENSSSAG00000036059 or adhfe1 or ENSSSAG00000073069 or LOC106583516

23. HMR_8508
   NAD+ + propane-1,2-diol -> H+ + lactaldehyde + NADH  (cytosol)
   Genes: LOC106600509 or ENSSSAG00000015083 or ENSSSAG00000036059 or adhfe1 or ENSSSAG00000073069 or LOC106583516

24. Propane-1, 2-Diol:NAD+ 1-Oxidoreductase, EC 1.1.1.21
   H+ + lactaldehyde + NADPH -> NADP+ + propane-1,2-diol  (cytosol)
   Genes: LOC106609240 or LOC106609239 or ENSSSAG00000004893 or dkga or zgc:56622 or ENSSSAG00000038391 or ENSSSAG00000043161 or LOC106576053 or LOC106576054 or ENSSSAG00000076756

25. HMR_8503, EC 1.2.1.4, 1.2.1.5
   H2O + lactaldehyde + NAD+ -> 2 H+ + L-lactate + NADH  (cytosol)
   Genes: LOC106601716 or LOC106562593 or ENSSSAG00000004389 or ENSSSAG00000005745 or ENSSSAG00000009172 or ENSSSAG00000010792 or ENSSSAG00000020099 or aldh7a1 or LOC106596374 or ENSSSAG00000040077 or LOC106581512 or aldh3a2b or aldh9a1a.1 or al3a2 or aldh3a2 or aldh3b4

26. HMR_8514, EC 1.1.2.4
   2 ferricytochrome C [mitochondria] + L-lactate [cytosol] -> 2 ferrocytochrome C [mitochondria] + 2 H+ [cytosol] + pyruvate [cytosol]
   Genes: ENSSSAG00000040124 or ldhd or cyb5d1

27. HMR_3854, EC 1.1.1.21
   H+ + methylglyoxal + NADH -> lactaldehyde + NAD+  (cytosol)
   Genes: LOC106609240 or LOC106609239 or ENSSSAG00000004893 or dkga or zgc:56622 or ENSSSAG00000038391 or ENSSSAG00000043161 or LOC106576053 or LOC106576054 or ENSSSAG00000076756

28. HMR_8497, EC 1.1.1.21, 1.1.1.2
   H+ + methylglyoxal + NADPH -> hydroxyacetone + NADP+  (cytosol)
   Genes: LOC106609240 or LOC106609239 or dkga or zgc:56622 or LOC106584055 or LOC106560437 or LOC106576053 or LOC106576054

29. HMR_8500, EC 1.1.1.21, 1.1.1.2
   H+ + hydroxyacetone + NADPH -> NADP+ + propane-1,2-diol  (cytosol)
   Genes: LOC106609240 or LOC106609239 or dkga or zgc:56622 or LOC106584055 or LOC106560437 or LOC106576053 or LOC106576054

30. HMR_8501, EC 1.1.1.79, 1.1.1.81
   H+ + methylglyoxal + NADPH -> D-lactaldehyde + NADP+  (cytosol)
   Genes: LOC106611699 or grhpr

31. HMR_8517, EC 4.2.3.3
   GAP -> methylglyoxal + Pi  (cytosol)

32. Lactaldehyde Dehydrogenase, Mitochondrial, EC 1.2.1.3
   H2O + NAD+ + D-lactaldehyde -> D-lactate + 2 H+ + NADH  (mitochondria)
   Genes: ENSSSAG00000004389 or LOC106592678 or ENSSSAG00000005146 or mmsa or aldh3a2b or LOC106578507 or ENSSSAG00000051520 or p5cs or aldh5a1 or ENSSSAG00000065253 or LOC106571571 or aldh3a2 or LOC106582961 or LOC106579029 or LOC106589322
   Evidence: PMID 15987839, 2296157, 6487654